A KEGG organism pathway
Organism: Novilysobacter ciconiae (Prokaryotes > Bacteria > other Gammaproteobacteria > Novilysobacter)
The steps and any description are KEGG's general ones. This genome's genes are matched to them by orthology.
Only part of this genome's gene assignments is listed here.

## Reaction sequence 1 (genes listed for only part of it)
1) Acetyl-CoA <=> Acetoacetyl-CoA. 2 Acetyl-CoA <=> CoA + Acetoacetyl-CoA (R00238, EC 2.3.1.9). Catalysed by acetyl-CoA C-acetyltransferase: INQ41_00435, INQ41_05590.
2) Acetoacetyl-CoA + Acetyl-CoA => (S)-3-Hydroxy-3-methylglutaryl-CoA. Reaction R01978.
3) (S)-3-Hydroxy-3-methylglutaryl-CoA => Acetoacetate + Acetyl-CoA. (S)-3-Hydroxy-3-methylglutaryl-CoA <=> Acetyl-CoA + Acetoacetate (R01360, EC 4.1.3.4). Catalysed by hydroxymethylglutaryl-CoA lyase: INQ41_05540.
4) Acetoacetate <=> (R)-3-Hydroxybutanoate. (R)-3-Hydroxybutanoate + NAD+ <=> Acetoacetate + NADH + H+ (R01361, EC 1.1.1.30). Catalysed by 3-hydroxybutyrate dehydrogenase: INQ41_04385.
5) From the product of step 3: Acetoacetate => Acetone. Reaction R01366.

## Further reactions
  Acetoacetate <=> Acetoacetyl-CoA. Succinyl-CoA + Acetoacetate <=> Succinate + Acetoacetyl-CoA (R00410, EC 2.8.3.5). Catalysed by 3-oxoacid CoA-transferase subunit A: INQ41_10995; 3-oxoacid CoA-transferase subunit B: INQ41_11000.
  Succinate <=> Fumarate. Quinone + Succinate <=> Hydroquinone + Fumarate (R02164, EC 1.3.5.1). Catalysed by succinate dehydrogenase flavoprotein subunit: INQ41_08325; succinate dehydrogenase iron-sulfur subunit: INQ41_08320; succinate dehydrogenase cytochrome b subunit: sdhC (INQ41_08335); succinate dehydrogenase membrane anchor subunit: sdhD (INQ41_08330).
  Pyruvate => (S)-2-Acetolactate. (S)-2-Acetolactate + CO2 <=> 2 Pyruvate (R00226, EC 2.2.1.6). Catalysed by acetolactate synthase I/II/III large subunit: INQ41_02870; acetolactate synthase II small subunit: INQ41_02865.
  Crotonoyl-CoA <=> (S)-3-Hydroxybutanoyl-CoA. (S)-3-Hydroxybutanoyl-CoA <=> Crotonoyl-CoA + H2O (R03026, EC 4.2.1.150, 4.2.1.17). Catalysed by short-chain-enoyl-CoA hydratase: INQ41_09100; 3-hydroxyacyl-CoA dehydrogenase / enoyl-CoA hydratase / 3-hydroxybutyryl-CoA epimerase: INQ41_09680.
  (S)-3-Hydroxybutanoyl-CoA <=> Acetoacetyl-CoA. (S)-3-Hydroxybutanoyl-CoA + NAD+ <=> Acetoacetyl-CoA + NADH + H+ (R01975, EC 1.1.1.35). Catalysed by 3-hydroxyacyl-CoA dehydrogenase / enoyl-CoA hydratase / 3-hydroxybutyryl-CoA epimerase: INQ41_09680; 3-hydroxyacyl-CoA dehydrogenase: INQ41_06485.
  (S)-3-Hydroxybutanoyl-CoA <=> (R)-3-Hydroxybutanoyl-CoA (R03276, EC 5.1.2.3). Catalysed by 3-hydroxyacyl-CoA dehydrogenase / enoyl-CoA hydratase / 3-hydroxybutyryl-CoA epimerase: INQ41_09680.
  (R)-3-Hydroxybutanoyl-CoA <=> Acetoacetyl-CoA. (R)-3-Hydroxybutanoyl-CoA + NADP+ <=> Acetoacetyl-CoA + NADPH + H+ (R01977, EC 1.1.1.36). Catalysed by acetoacetyl-CoA reductase: phbB (INQ41_05190).
  (R)-3-Hydroxybutanoyl-CoA <=> Poly-beta-hydroxybutyrate. n (R)-3-Hydroxybutanoyl-CoA <=> Poly-beta-hydroxybutyrate + n CoA (R04254, EC 2.3.1.304). Catalysed by poly[(R)-3-hydroxyalkanoate] polymerase subunit PhaC: INQ41_06140; poly[(R)-3-hydroxyalkanoate] polymerase subunit PhaE: phaE (INQ41_06135).
  Poly-beta-hydroxybutyrate <=> (R)-3-((R)-3-Hydroxybutanoyloxy)butanoate. Poly-beta-hydroxybutyrate + H2O <=> Poly[(R)-3-hydroxybutanoate]x + (R)-3-((R)-3-Hydroxybutanoyloxy)butanoate (R05118, EC 3.1.1.75). Catalysed by poly(3-hydroxybutyrate) depolymerase: phaZ (INQ41_03885).
  (R)-3-((R)-3-Hydroxybutanoyloxy)butanoate <=> (R)-3-Hydroxybutanoate. (R)-3-((R)-3-Hydroxybutanoyloxy)butanoate + H2O <=> 2 (R)-3-Hydroxybutanoate (R00048, EC 3.1.1.22). Catalysed by hydroxybutyrate-dimer hydrolase: INQ41_08100.
  Succinyl-CoA <=> Succinate. Succinyl-CoA + Acetate <=> Acetyl-CoA + Succinate (R10343, EC 2.8.3.18). Catalysed by succinyl-CoA:acetate CoA-transferase: INQ41_07350.

The pathway described above: Butanoate metabolism - Novilysobacter ciconiae
KEGG pathway lcic00650
Class: Metabolism > Carbohydrate metabolism
